Ubiquinone biosynthesis in Eutrema salsugineum

Organism: Eutrema salsugineum. PlantSEED functional roles with their genes and reactions; genes were assigned by protein similarity to curated Arabidopsis enzymes.

Solanesyl diphosphate synthase (EC 2.5.1.85)
  genes: Thhalv10018616m, Thhalv10007715m, Thhalv10016708m
  Isopentenyldiphosphate + pendp => PPi + all-trans-Hexaprenyl diphosphate
  Isopentenyldiphosphate + Geranylgeranyl diphosphate => PPi + pendp
  Isopentenyldiphosphate + Solanesyl diphosphate => PPi + all trans Decaprenyl diphosphate
  Isopentenyldiphosphate + Farnesylfarnesylgeraniol => PPi + Solanesyl diphosphate
  Isopentenyldiphosphate + Farnesyldiphosphate => PPi + Geranylgeranyl diphosphate
  Isopentenyldiphosphate + all-trans-Heptaprenyl diphosphate => PPi + Farnesylfarnesylgeraniol
  Isopentenyldiphosphate + all-trans-Hexaprenyl diphosphate => PPi + all-trans-Heptaprenyl diphosphate
4-hydroxybenzoate polyprenyltransferase (EC 2.5.1.39)
  genes: Thhalv10025345m
  4-Hydroxybenzoate + Solanesyl diphosphate => PPi + Nonaprenyl-4-hydroxybenzoate
Ubiquinone biosynthesis monooxygenase COQ6 (EC 1.14.13.-), required for C5-hydroxylation step
  genes: Thhalv10002522m
  NADPH + O2 + H+ + Nonaprenyl-4-hydroxybenzoate => H2O + NADP + 3,4-dihydroxy-5-all-trans-nonaprenylbenzoate
3,4-dihydroxy-5-polyprenylbenzoate methyltransferase (EC 2.1.1.114)
  genes: Thhalv10016964m
  S-Adenosyl-L-methionine + 3,4-dihydroxy-5-all-trans-nonaprenylbenzoate <=> S-Adenosyl-homocysteine + H+ + 3-(3,7,11,15,19,23-nonamethyltetracosa-2,6,10,14,18,22-hexaenyl) -4-hydroxy-5-methoxy-benzoic acid
Ubiquinone/menaquinone biosynthesis methyltransferase UbiE (EC 2.1.1.-)
  genes: Thhalv10014276m
  S-Adenosyl-L-methionine + 2-methoxy-6-all trans-nonaprenyl-2-methoxy-1,4-benzoquinol <=> S-Adenosyl-homocysteine + H+ + 2-nonaprenyl-3-methyl-6-methoxy-1,4-benzoquinol
3-demethylubiquinol 3-O-methyltransferase (EC 2.1.1.64)
  genes: Thhalv10016964m
  S-Adenosyl-L-methionine + 3-demethylubiquinol-9 <=> S-Adenosyl-homocysteine + H+ + ubiquinol(9)

Class: Cofactors

MetaCyc pathways covered: ubiquinol-9 biosynthesis (eukaryotic)